# Nutrient uptake > nitrogen assimilation > nitrate uptake system > nitrate-CPK-NLP signalling network > transcription factor (NLP6/7)

Organism: Manihot esculenta
Source: MapMan bin assignment (MapMan store resource 540)

Genes assigned to this bin (2):
- LOC110626753 (protein NLP6)
- LOC110609066 (protein NLP6)

Identifier: 25.1.2.4.2
Parent bin: Nutrient uptake > nitrogen assimilation > nitrate uptake system > nitrate-CPK-NLP signalling network
